Organism: Streptomyces venezuelae. Proteins placed by automatic annotation (unreviewed entries).

Sub-pathway: pyridoxal 5'-phosphate from pyridoxine 5'-phosphate
Step 1 of 1: pyridoxal 5'-phosphate synthase (EC 1.4.3.5). Genes: pdxH (DEJ47_16725, A0A5P2BBH8)
  pyridoxine 5'-phosphate + O2 = pyridoxal 5'-phosphate + H2O2 [RHEA:15149]
  pyridoxamine 5'-phosphate + O2 + H2O = pyridoxal 5'-phosphate + H2O2 + NH4(+) [RHEA:15817]

Pathway: pyridoxal 5'-phosphate salvage (cofactor metabolism) in Streptomyces venezuelae.
